Transport, extracellular in Urmitella timonensis Marseille P2918
Subsystem of EMBL GEMs Urmitella timonensis Marseille P2918, a genome-scale metabolic model of Urmitella timonensis Marseille P2918. It holds 26 reactions and 14 genes.
The model file names no subsystems; reactions are grouped by the subsystem or pathway that their identifiers have in BiGG, VMH, KEGG or MetaCyc, so a group may be only a fragment of its pathway.

1. Acetaldehyde reversible transport (ACALDt)
   Acetaldehyde [extracellular space] <-> Acetaldehyde [cytosol]
   Genes: none (spontaneous)

2. L alanine reversible transport via proton symport (ALAt2r)
   L-Alanine [extracellular space] + H+ [extracellular space] <-> L-Alanine [cytosol] + H+ [cytosol]
   Genes: WP_072509666.1 or WP_072510718.1

3. Benzoate transport (diffusion) (BZt)
   Benzoate [extracellular space] <-> Benzoate [cytosol]
   Genes: none (spontaneous)

4. Choline transport via proton symport (CHLt2)
   Choline [extracellular space] + H+ [extracellular space] <-> Choline [cytosol] + H+ [cytosol]
   Genes: WP_079985946.1

5. CO2 transporter via diffusion (CO2t)
   CO2 [extracellular space] <-> CO2 [cytosol]
   Genes: none (spontaneous)

6. Ethanolamine transport via diffusion  extracellular (ETHAt)
   Ethanolamine [extracellular space] <-> Ethanolamine [cytosol]

7. Glyceraldehyde facilitated diffusion (GLYALDt)
   D-Glyceraldehyde [extracellular space] <-> D-Glyceraldehyde [cytosol]
   Genes: WP_072510384.1

8. Glycolate transport via proton symport, reversible (GLYCLTt2r)
   Glycolate [extracellular space] + H+ [extracellular space] <-> Glycolate [cytosol] + H+ [cytosol]

9. Glycerol transport via channel (GLYCt)
   Glycerol [cytosol] <-> Glycerol [extracellular space]
   Genes: WP_072510384.1

10. Glycine reversible transport via proton symport (GLYt2r)
   Glycine [extracellular space] + H+ [extracellular space] <-> Glycine [cytosol] + H+ [cytosol]
   Genes: WP_072510718.1

11. Guanine reversible transport via proton symport (GUAt2r)
   Guanine [extracellular space] + H+ [extracellular space] -> Guanine [cytosol] + H+ [cytosol]
   Genes: WP_079985800.1

12. H2O transport via diffusion (H2Ot)
   H2O [extracellular space] <-> H2O [cytosol]
   Genes: none (spontaneous)

13. H2St
   Hydrogen sulfide [extracellular space] <-> Hydrogen sulfide [cytosol]
   Genes: none (spontaneous)

14. Hypoxanthine reversible transport via proton symport (HXANt2r)
   H+ [extracellular space] + Hypoxanthine [extracellular space] -> H+ [cytosol] + Hypoxanthine [cytosol]
   Genes: WP_079985800.1

15. Indole transport via proton symport, reversible (INDOLEt2r)
   H+ [extracellular space] + Indole [extracellular space] <-> H+ [cytosol] + Indole [cytosol]

16. Potassium reversible transport  via proton symport (Kt2r)
   H+ [extracellular space] + Potassium [extracellular space] -> H+ [cytosol] + Potassium [cytosol]
   Genes: WP_072510351.1 or (WP_072509852.1 and WP_072510351.1) or (WP_072510350.1 and WP_079985866.1)

17. L lysine reversible transport via proton symport (LYSt2r)
   H+ [extracellular space] + L-Lysine [extracellular space] -> H+ [cytosol] + L-Lysine [cytosol]
   Genes: WP_079985970.1

18. Nicotinic acid transport (NACt)
   Nicotinate [extracellular space] -> Nicotinate [cytosol]

19. Sodium proton antiporter  HNA is 11 (NAt3_1)
   Sodium [cytosol] + H+ [extracellular space] -> H+ [cytosol] + Sodium [extracellular space]
   Genes: WP_072509995.1

20. Ammonia reversible transport (NH4t)
   Ammonium [extracellular space] <-> Ammonium [cytosol]
   Genes: none (spontaneous)

21. O2 transport  diffusion (O2t)
   O2 [extracellular space] <-> O2 [cytosol]
   Genes: none (spontaneous)

22. Phosphate reversible transport via symport (PIt2r)
   H+ [extracellular space] + Phosphate [extracellular space] <-> H+ [cytosol] + Phosphate [cytosol]
   Genes: WP_072510369.1

23. L proline reversible transport via proton symport (PROt2r)
   H+ [extracellular space] + L-Proline [extracellular space] <-> H+ [cytosol] + L-Proline [cytosol]
   Genes: WP_079985930.1

24. Succinate transport via proton symport (SUCCt2r)
   H+ [extracellular space] + Succinate [extracellular space] <-> H+ [cytosol] + Succinate [cytosol]
   Genes: WP_079985987.1

25. Thiamine transport in via proton symport (THMt2)
   H+ [extracellular space] + Thiamin [extracellular space] -> H+ [cytosol] + Thiamin [cytosol]

26. Urea transport via facilitate diffusion (UREAt)
   Urea [extracellular space] <-> Urea [cytosol]
   Genes: WP_072510384.1